Transport, Inner Membrane in Phoenicibacter massiliensis Marseille P3241
Subsystem of EMBL GEMs Phoenicibacter massiliensis Marseille P3241, a genome-scale metabolic model of Phoenicibacter massiliensis Marseille P3241. It holds 50 reactions and 12 genes.
The model file names no subsystems; reactions are grouped by the subsystem or pathway that their identifiers have in BiGG, VMH, KEGG or MetaCyc, so a group may be only a fragment of its pathway.

1. 2-Acyl-sn-glycero-3-phosphatidate (n-C12:0) transporter via facilitated diffusion (periplasm) (2AGPA120tipp)
   2-dodecanoyl-sn-glycerol 3-phosphate [periplasm] => 2-dodecanoyl-sn-glycerol 3-phosphate [cytosol]

2. 2-Acyl-sn-glycero-3-phosphatidate (n-C14:0) transporter via facilitated diffusion (periplasm) (2AGPA140tipp)
   2-tetradecanoyl-sn-glycerol 3-phosphate [periplasm] => 2-tetradecanoyl-sn-glycerol 3-phosphate [cytosol]

3. 2-Acyl-sn-glycero-3-phosphatidate (n-C16:0) transporter via facilitated diffusion (periplasm) (2AGPA160tipp)
   2-hexadecanoyl-sn-glycerol 3-phosphate [periplasm] => 2-hexadecanoyl-sn-glycerol 3-phosphate [cytosol]

4. 2-Acyl-sn-glycero-3-phosphatidate (n-C16:1) transporter via facilitated diffusion (periplasm) (2AGPA161tipp)
   2-hexadec-9-enoyl-sn-glycerol 3-phosphate [periplasm] => 2-hexadec-9-enoyl-sn-glycerol 3-phosphate [cytosol]

5. 2-Acyl-sn-glycero-3-phosphatidate (n-C18:0) transporter via facilitated diffusion (periplasm) (2AGPA180tipp)
   2-octadecanoyl-sn-glycerol 3-phosphate [periplasm] => 2-octadecanoyl-sn-glycerol 3-phosphate [cytosol]

6. 2-Acyl-sn-glycero-3-phosphatidate (n-C18:1) transporter via facilitated diffusion (periplasm) (2AGPA181tipp)
   2-octadec-11-enoyl-sn-glycerol 3-phosphate [periplasm] => 2-octadec-11-enoyl-sn-glycerol 3-phosphate [cytosol]

7. 2-Acyl-sn-glycero-3-phosphoethanolamine (n-C12:0) transporter via facilitated diffusion (periplasm) (2AGPE120tipp)
   2-Acyl-sn-glycero-3-phosphoethanolamine (n-C12:0) [periplasm] => 2-Acyl-sn-glycero-3-phosphoethanolamine (n-C12:0) [cytosol]

8. 2-Acyl-sn-glycero-3-phosphoethanolamine (n-C14:0) transporter via facilitated diffusion (periplasm) (2AGPE140tipp)
   2-Acyl-sn-glycero-3-phosphoethanolamine (n-C14:0) [periplasm] => 2-Acyl-sn-glycero-3-phosphoethanolamine (n-C14:0) [cytosol]

9. 2-Acyl-sn-glycero-3-phosphoethanolamine (n-C16:0) transporter via facilitated diffusion (periplasm) (2AGPE160tipp)
   2-Acyl-sn-glycero-3-phosphoethanolamine (n-C16:0) [periplasm] => 2-Acyl-sn-glycero-3-phosphoethanolamine (n-C16:0) [cytosol]

10. 2-Acyl-sn-glycero-3-phosphoethanolamine (n-C16:1) transporter via facilitated diffusion (periplasm) (2AGPE161tipp)
   2-Acyl-sn-glycero-3-phosphoethanolamine (n-C16:1) [periplasm] => 2-Acyl-sn-glycero-3-phosphoethanolamine (n-C16:1) [cytosol]

11. 2-Acyl-sn-glycero-3-phosphoethanolamine (n-C18:0) transporter via facilitated diffusion (periplasm) (2AGPE180tipp)
   2-Acyl-sn-glycero-3-phosphoethanolamine (n-C18:0) [periplasm] => 2-Acyl-sn-glycero-3-phosphoethanolamine (n-C18:0) [cytosol]

12. 2-Acyl-sn-glycero-3-phosphoethanolamine (n-C18:1) transporter via facilitated diffusion (periplasm) (2AGPE181tipp)
   2-Acyl-sn-glycero-3-phosphoethanolamine (n-C18:1) [periplasm] => 2-Acyl-sn-glycero-3-phosphoethanolamine (n-C18:1) [cytosol]

13. 3OXOADPt LPAREN pp RPAREN (3OXOADPt_pp)
   H+ [periplasm] + 3-Oxoadipate [periplasm] <=> H+ [cytosol] + 3-Oxoadipate [cytosol]

14. Adenine transport via proton symport (reversible) (periplasm) (ADEt2rpp)
   Adenine [periplasm] + H+ [periplasm] <=> Adenine [cytosol] + H+ [cytosol]
   Genes: WP_079535438.1

15. L-aspartate transport in via proton symport (periplasm) (ASPt2pp)
   L-Aspartate [periplasm] + H+ [periplasm] => L-Aspartate [cytosol] + H+ [cytosol]
   Genes: WP_079535786.1

16. Calcium transport via ABC system (periplasm) (CA2abcpp), EC 3.6.3.8
   ATP [cytosol] + H2O [cytosol] + Calcium [periplasm] => ADP [cytosol] + Calcium [cytosol] + H+ [cytosol] + Phosphate [cytosol]

17. L-carnitine outward transport (H+ antiport) (CRNt2rpp)
   L-Carnitine [periplasm] + H+ [periplasm] <=> L-Carnitine [cytosol] + H+ [cytosol]
   Genes: WP_079535356.1

18. Crotonobetaine transport via ABC system (periplasm) (CTBTabcpp)
   ATP [cytosol] + H2O [cytosol] + Crotonobetaine [periplasm] => ADP [cytosol] + Crotonobetaine [cytosol] + H+ [cytosol] + Phosphate [cytosol]

19. Cronobetaine outward transport (H+ antiport) (CTBTt2rpp)
   Crotonobetaine [periplasm] + H+ [periplasm] <=> Crotonobetaine [cytosol] + H+ [cytosol]
   Genes: WP_079535356.1

20. D-alanine transport in via proton symport (periplasm) (DALAt2pp)
   D-Alanine [periplasm] + H+ [periplasm] => D-Alanine [cytosol] + H+ [cytosol]

21. D-glucose transport in via proton symport (periplasm) (GLCt2pp)
   D-Glucose [periplasm] + H+ [periplasm] => D-Glucose [cytosol] + H+ [cytosol]
   Genes: WP_079536815.1

22. L-glutamate transport via proton symport, reversible (periplasm) (GLUt2rpp)
   L-Glutamate [periplasm] + H+ [periplasm] <=> L-Glutamate [cytosol] + H+ [cytosol]
   Genes: WP_079535786.1

23. Glycine betaine transport via proton symport (periplasm) (GLYBt2pp)
   Glycine betaine [periplasm] + H+ [periplasm] => Glycine betaine [cytosol] + H+ [cytosol]
   Genes: WP_079535356.1

24. Glycerol transport via channel (periplasm) (GLYCtpp)
   Glycerol [cytosol] <=> Glycerol [periplasm]
   Genes: none (spontaneous)

25. H2O transport via diffusion (periplasm) (H2Otpp)
   H2O [periplasm] <=> H2O [cytosol]
   Genes: none (spontaneous)

26. Phosphatidate transport via ABC system (n-C12:0, periplasm) (PA120abcpp)
   ATP [cytosol] + H2O [cytosol] + 1,2-didodecanoyl-sn-glycerol 3-phosphate [cytosol] => ADP [cytosol] + H+ [cytosol] + Phosphate [cytosol] + 1,2-didodecanoyl-sn-glycerol 3-phosphate [periplasm]
   Genes: WP_079535272.1 or WP_079536016.1

27. Phosphatidate transport via ABC system (n-C14:0, periplasm) (PA140abcpp)
   ATP [cytosol] + H2O [cytosol] + 1,2-ditetradecanoyl-sn-glycerol 3-phosphate [cytosol] => ADP [cytosol] + H+ [cytosol] + Phosphate [cytosol] + 1,2-ditetradecanoyl-sn-glycerol 3-phosphate [periplasm]
   Genes: WP_079535272.1 or WP_079536016.1

28. Phosphatidate transport via ABC system (n-C16:0, periplasm) (PA160abcpp)
   ATP [cytosol] + H2O [cytosol] + 1,2-dihexadecanoyl-sn-glycerol 3-phosphate [cytosol] => ADP [cytosol] + H+ [cytosol] + Phosphate [cytosol] + 1,2-dihexadecanoyl-sn-glycerol 3-phosphate [periplasm]
   Genes: WP_079535272.1 or WP_079536016.1

29. Phosphatidate transport via ABC system (n-C18:0, periplasm) (PA180abcpp)
   ATP [cytosol] + H2O [cytosol] + 1,2-dioctadecanoyl-sn-glycerol 3-phosphate [cytosol] => ADP [cytosol] + H+ [cytosol] + Phosphate [cytosol] + 1,2-dioctadecanoyl-sn-glycerol 3-phosphate [periplasm]
   Genes: WP_079535272.1 or WP_079536016.1

30. Phosphatidate transport via ABC system (n-C18:1, periplasm) (PA181abcpp)
   ATP [cytosol] + H2O [cytosol] + 1,2-dioctadec-11-enoyl-sn-glycerol 3-phosphate [cytosol] => ADP [cytosol] + H+ [cytosol] + Phosphate [cytosol] + 1,2-dioctadec-11-enoyl-sn-glycerol 3-phosphate [periplasm]
   Genes: WP_079535272.1 or WP_079536016.1

31. Phosphatidylethanolamine transport via ABC system (n-C12:0, periplasm) (PE120abcpp)
   ATP [cytosol] + H2O [cytosol] + Phosphatidylethanolamine (didodecanoyl, n-C12:0) [cytosol] => ADP [cytosol] + H+ [cytosol] + Phosphate [cytosol] + Phosphatidylethanolamine (didodecanoyl, n-C12:0) [periplasm]
   Genes: WP_079535189.1 or WP_079535272.1 or WP_079536016.1

32. Phosphatidylethanolamine transport via ABC system (n-C14:0, periplasm) (PE140abcpp)
   ATP [cytosol] + H2O [cytosol] + Phosphatidylethanolamine (ditetradecanoyl, n-C14:0) [cytosol] => ADP [cytosol] + H+ [cytosol] + Phosphate [cytosol] + Phosphatidylethanolamine (ditetradecanoyl, n-C14:0) [periplasm]
   Genes: WP_079535272.1 or WP_079536016.1

33. Phosphatidylethanolamine transport via ABC system (n-C16:0, periplasm) (PE160abcpp)
   ATP [cytosol] + H2O [cytosol] + Phosphatidylethanolamine (dihexadecanoyl, n-C16:0) [cytosol] => ADP [cytosol] + H+ [cytosol] + Phosphate [cytosol] + Phosphatidylethanolamine (dihexadecanoyl, n-C16:0) [periplasm]
   Genes: WP_079535189.1 or WP_079535272.1 or WP_079536016.1

34. Phosphatidylethanolamine transport via ABC system (n-C16:1, periplasm) (PE161abcpp)
   ATP [cytosol] + H2O [cytosol] + Phosphatidylethanolamine (dihexadec-9enoyl, n-C16:1) [cytosol] => ADP [cytosol] + H+ [cytosol] + Phosphate [cytosol] + Phosphatidylethanolamine (dihexadec-9enoyl, n-C16:1) [periplasm]
   Genes: WP_079535189.1 or WP_079535272.1 or WP_079536016.1

35. Phosphatidylethanolamine transport via ABC system (n-C18:0, periplasm) (PE180abcpp)
   ATP [cytosol] + H2O [cytosol] + Phosphatidylethanolamine (dioctadecanoyl, n-C18:0) [cytosol] => ADP [cytosol] + H+ [cytosol] + Phosphate [cytosol] + Phosphatidylethanolamine (dioctadecanoyl, n-C18:0) [periplasm]
   Genes: WP_079535189.1 or WP_079535272.1 or WP_079536016.1

36. Phosphatidylethanolamine transport via ABC system (n-C18:1, periplasm) (PE181abcpp)
   ATP [cytosol] + H2O [cytosol] + Phosphatidylethanolamine (dioctadec-11-enoyl, n-C18:1) [cytosol] => ADP [cytosol] + H+ [cytosol] + Phosphate [cytosol] + Phosphatidylethanolamine (dioctadec-11-enoyl, n-C18:1) [periplasm]
   Genes: WP_079535189.1 or WP_079535272.1 or WP_079536016.1

37. Phosphatidylglycerol transport via ABC system (n-C16:0, periplasm) (PG160abcpp)
   ATP [cytosol] + H2O [cytosol] + Phosphatidylglycerol (dihexadecanoyl, n-C16:0) [cytosol] => ADP [cytosol] + H+ [cytosol] + Phosphate [cytosol] + Phosphatidylglycerol (dihexadecanoyl, n-C16:0) [periplasm]
   Genes: WP_079535272.1 or WP_079536016.1

38. Phosphatidylglycerol transport via ABC system (n-C16:1, periplasm) (PG161abcpp)
   ATP [cytosol] + H2O [cytosol] + Phosphatidylglycerol (dihexadec-9-enoyl, n-C16:1) [cytosol] => ADP [cytosol] + H+ [cytosol] + Phosphate [cytosol] + Phosphatidylglycerol (dihexadec-9-enoyl, n-C16:1) [periplasm]
   Genes: WP_079535272.1 or WP_079536016.1

39. Inorganic diphosphatase (one proton translocation) (periplasm) (PPA_1pp), EC 3.6.1.1
   H2O [cytosol] + Diphosphate [cytosol] => 2 Phosphate [cytosol] + H+ [periplasm]
   Genes: WP_079535590.1

40. Na+/Propionate symporter (periplasm) (PPAt4pp)
   Sodium [periplasm] + Propionate (n-C3:0) [periplasm] => Sodium [cytosol] + Propionate (n-C3:0) [cytosol]
   Genes: WP_079535490.1

41. L-proline reversible transport via proton symport (periplasm) (PROt2rpp)
   H+ [periplasm] + L-Proline [periplasm] <=> H+ [cytosol] + L-Proline [cytosol]
   Genes: WP_079535356.1

42. Na+/Proline-L symporter (periplasm) (PROt4pp)
   Sodium [periplasm] + L-Proline [periplasm] => Sodium [cytosol] + L-Proline [cytosol]
   Genes: WP_079535490.1

43. L-serine reversible transport via proton symport (periplasm) (SERt2rpp)
   H+ [periplasm] + L-Serine [periplasm] <=> H+ [cytosol] + L-Serine [cytosol]

44. L-serine via sodium symport (periplasm) (SERt4pp)
   Sodium [periplasm] + L-Serine [periplasm] => Sodium [cytosol] + L-Serine [cytosol]
   Genes: WP_079536675.1

45. D-carnitine outward transport (H+ antiport) (CRNDt2rpp)
   D-Carnitine [periplasm] + H+ [periplasm] <=> D-Carnitine [cytosol] + H+ [cytosol]
   Genes: WP_079535356.1

46. L-carnitine/D-carnitine antiporter (periplasm) (CRNt8pp)
   D-Carnitine [cytosol] + L-Carnitine [periplasm] => L-Carnitine [cytosol] + D-Carnitine [periplasm]

47. Formate transport via proton symport (uptake only, periplasm) (FORt2pp)
   Formate [periplasm] + H+ [periplasm] => Formate [cytosol] + H+ [cytosol]
   Genes: WP_079536933.1

48. Formate transport via diffusion (cytoplasm to periplasm) (FORtppi)
   Formate [cytosol] => Formate [periplasm]
   Genes: WP_079536933.1

49. L-threonine efflux transport via proton antiport (periplasm) (THRt2pp)
   L-Threonine [cytosol] + H+ [periplasm] => H+ [cytosol] + L-Threonine [periplasm]
   Genes: WP_079535460.1

50. L-threonine  via sodium symport (periplasm) (THRt4pp)
   Sodium [periplasm] + L-Threonine [periplasm] => Sodium [cytosol] + L-Threonine [cytosol]
   Genes: WP_079536675.1

Genes: WP_079535438.1, WP_079535786.1, WP_079535356.1, WP_079536933.1, WP_079536815.1, WP_079535272.1, WP_079536016.1, WP_079535189.1, WP_079535590.1, WP_079535490.1, WP_079536675.1, WP_079535460.1